(R,R)-butane-2,3-diol biosynthesis in Oecophyllibacter saccharovorans

Class: Polyol metabolism. Proteins placed by automatic annotation (unreviewed entries).

Sub-pathway: (R,R)-butane-2,3-diol from pyruvate
Step 2 of 3: acetolactate decarboxylase (EC 4.1.1.5). Genes: budA (E3202_02325, A0A506UR16)
  (2S)-2-acetolactate + H(+) = (R)-acetoin + CO2 [RHEA:21580]
